XMP biosynthesis via de novo pathway in Blautia obeum

Class: Purine metabolism. Proteins placed by automatic annotation (unreviewed entries).

Sub-pathway: XMP from IMP
Step 1 of 1: IMP dehydrogenase (EC 1.1.1.205). Genes: guaB (ROSSTS7063_01316, A0A174RQY9)
  IMP + NAD(+) + H2O = XMP + NADH + H(+) [RHEA:11708]
